Glycine cleavage in Halotia branconii CENA392

Genome GCF_029953635.1 (Cyanobacteriota); 5 of 5 orthologous groups present.

- GcvP1, Glycine cleavage system protein P (pyridoxal-binding), N-terminal domain (COG0403; EC 1.4.4.2): QI031_RS10840 (WP_281485174.1, 978 aa)
  N(6)-[(R)-lipoyl]-L-lysyl-[glycine-cleavage complex H protein] + glycine + H(+) = N(6)-[(R)-S(8)-aminomethyldihydrolipoyl]-L-lysyl-[glycine-cleavage complex H protein] + CO2
- GcvP2, Glycine cleavage system protein P (pyridoxal-binding), C-terminal domain (COG1003; EC 1.4.4.2): QI031_RS10840 (WP_281485174.1, 978 aa)
  N(6)-[(R)-lipoyl]-L-lysyl-[glycine-cleavage complex H protein] + glycine + H(+) = N(6)-[(R)-S(8)-aminomethyldihydrolipoyl]-L-lysyl-[glycine-cleavage complex H protein] + CO2
- GcvT, Glycine cleavage system protein T (aminomethyltransferase) (COG0404; EC 2.1.2.10): QI031_RS10830 (WP_281485172.1, 378 aa)
  N(6)-[(R)-S(8)-aminomethyldihydrolipoyl]-L-lysyl-[protein] + (6S)-5,6,7,8-tetrahydrofolate = N(6)-[(R)-dihydrolipoyl]-L-lysyl-[protein] + (6R)-5,10-methylene-5,6,7,8-tetrahydrofolate + NH4(+)
- GcvH, Glycine cleavage system protein H (lipoate-binding) (COG0509): QI031_RS10835 (WP_281485173.1, 130 aa)
- Lpd, Dihydrolipoyl dehydrogenase (COG1249; EC 1.8.1.4): QI031_RS07625 (WP_281485955.1, 456 aa), QI031_RS08025 (WP_281485959.1, 475 aa), QI031_RS17200 (WP_281480879.1, 476 aa), QI031_RS21400 (WP_281481647.1, 446 aa), QI031_RS25040 (WP_281482302.1, 63 aa), QI031_RS29255 (WP_281483047.1, 513 aa)
  N(6)-[(R)-dihydrolipoyl]-L-lysyl-[protein] + NAD(+) = N(6)-[(R)-lipoyl]-L-lysyl-[protein] + NADH + H(+)
